EMBL GEMs Sandarakinorhabdus limnophila DSM 17366: genome-scale metabolic model of Sandarakinorhabdus limnophila DSM 17366
Built automatically with CarveMe from the RefSeq genome (Machado et al. 2018, PMID 30192979).

The model has 1392 reactions, 1066 metabolites and 560 genes. Metabolites by compartment: cytosol 766, periplasm 169, extracellular space 131.
The model file names no subsystems; reactions are grouped by the subsystem or pathway that their identifiers have in BiGG, VMH, KEGG or MetaCyc, so a group may be only a fragment of its pathway.

Subsystems (reactions, genes):
- Exchange and demand reactions: 131, 0
- Cell Envelope Biosynthesis: 128, 37
- Cofactor and Prosthetic Group Biosynthesis: 114, 85
- Glycerophospholipid metabolism: 107, 14
- Transport, Inner Membrane: 91, 19
- Nucleotide Salvage Pathway: 65, 34
- Transport, Outer Membrane Porin: 63, 2
- Alternate Carbon Metabolism: 57, 43
- Membrane Lipid Metabolism: 52, 31
- Transport: 39, 16
- Inorganic Ion Transport and Metabolism: 31, 13
- Arginine and proline metabolism: 28, 24
- Transport, extracellular: 27, 8
- Murein Recycling: 25, 16
- Valine, leucine, and isoleucine metabolism: 21, 20
- Purine and Pyrimidine Biosynthesis: 20, 20
- Tyrosine, Tryptophan, and Phenylalanine Metabolism: 19, 21
- Oxidative Phosphorylation: 19, 20
- Lysine metabolism: 16, 8
- PHAs Metabolism: 16, 2
- Glycolysis / Gluconeogenesis: 16, 14
- Transport, Outer Membrane: 13, 4
- Cysteine Metabolism: 13, 19
- Threonine and Lysine Metabolism: 13, 15
- Reactions with no subsystem: 13, 8
- Folate Metabolism: 12, 7
- Murein Biosynthesis: 12, 6
- Methionine Metabolism: 11, 9
- Histidine metabolism: 11, 12
- Pentose phosphate pathway: 11, 9
- Citric Acid Cycle: 10, 10
- Amino acids and related molecules: 9, 7
- Glycine and Serine Metabolism: 8, 8
- Aromatic Compound degradation: 7, 5
- Pyruvate metabolism: 7, 6
- Alanine and Aspartate Metabolism: 7, 8
- Nitrogen metabolism: 7, 6
- Tyrosine metabolism: 6, 2
- Aromatic Compounds Degradation, B Ketoadipate pathway: 6, 1
- Vitamins and Cofactor Biosynthesis: 6, 4
- Anaplerotic Reactions: 6, 7
- 4 hydroxyphenylacetate catabolism: 5, 2
- Lipids: 5, 4
- Methylglyoxal Metabolism: 5, 6
- Carbohydrates and related molecules: 5, 2
- Nucleotides and nucleic acids: 4, 4
- Valine, leucine and isoleucine degradation: 4, 3
- Fatty acid activation: 4, 5
- Phosphate and sulfur: 4, 1
- Central Metabolism: 4, 5
- Glutamate metabolism: 4, 6
- NAD Metabolism: 4, 2
- Fatty Acid Degradation: 3, 5
- Butanoate metabolism: 3, 5
- Sulfur metabolism: 3, 1
- Folate biosynthesis: 3, 1
- Polyprenyl Metabolism: 3, 2
- Glycine, serine, alanine, and threonine metabolism: 3, 2
- Propanoate metabolism: 2, 1
- Nucleotide Metabolism: 2, 2
- Nucleotides: 2, 3
- TCA cycle: 2, 2
- Alternate Carbon and Nitrogen source, Amines and Polyamines Metabolism: 2, 1
- Aromatic Compounds Degradation, Toluene Pathway: 2, 2
- Other Amino Acid Metabolism: 2, 3
- Riboflavin metabolism: 2, 2
- Galactose metabolism: 2, 0
- Glutathione metabolism: 2, 4
- Biomass and maintenance functions: 2, 2
- Fatty Acid Metabolism: 2, 0
- Respiration: 2, 2
- Benzoate degradation: 1, 2
- Aminosugars metabolism: 1, 0
- Carbohydrate Metabolism: 1, 0
- Coenzymes and prosthetic groups: 1, 1
- IMP Biosynthesis: 1, 2
- Stickland Reaction: 1, 1
- beta-Alanine metabolism: 1, 0
- Pyrimidine metabolism: 1, 1
- Membrane bioenergetics: 1, 0
- Photosynthesis: 1, 0
- Membrane Metabolism: 1, 0
- Putative Transporters: 1, 1
- Glyoxylate and dicarboxylate metabolism: 1, 3
- Inositol phosphate metabolism: 1, 1
- 1 2 Propanediol Catabolism: 1, 1
- Inositol Metabolism: 1, 1
- Purine metabolism: 1, 0
- Other: 1, 0
- Amino Acid Metabolism: 1, 2
- Redox Metabolism: 1, 1
- Fructose and mannose metabolism: 1, 0
- Secondary transporters: 1, 1
- Cofactor Metabolism: 1, 0
- Oxidoreduction of electron transfer metabolites: 1, 1
- Cofactor and Prosthetic Group Metabolism: 1, 2
- Aminosugar metabolism: 1, 1
- UREA CYCLE: 1, 0

Biomass reaction Biomass reaction: 0.000215957 10-Formyltetrahydrofolate + 0.497466 L-Alanine + 0.000215957 S-Adenosyl-L-methionine + 0.286451 L-Arginine + 0.233442 L-Asparagine + 0.233442 L-Aspartate + 52.4155 ATP + 0.00504062 Calcium + 0.00504062 Chloride + 0.000557809 Coenzyme A + 9.68419e-05 Co2+ + 0.129292 CTP + 0.000686609 Cu2+ + 0.0886878 L-Cysteine + 0.0253397 DATP + 0.0261638 DCTP + 0.0261638 DGTP + 0.0253397 DTTP + 0.000215957 Flavin adenine dinucleotide oxidized + 0.00650293 Fe2+ + 0.00756142 Fe3+ + 0.254849 L-Glutamine + 0.254849 L-Glutamate + 0.59329 Glycine + 0.208303 GTP + 47.0666 H2O + 0.0917461 L-Histidine + 0.281354 L-Isoleucine + 0.189029 Potassium + 0.436303 L-Leucine + 0.332324 L-Lysine + 0.148832 L-Methionine + 0.00840103 Magnesium + 0.000215957 5,10-Methylenetetrahydrofolate + 0.000669178 Mn2+ + 9.68419e-05 Menaquinol 8 + 0.00177318 Nicotinamide adenine dinucleotide + 0.000432883 Nicotinamide adenine dinucleotide phosphate + 0.179414 L-Phenylalanine + 0.214074 L-Proline + 0.000215957 Pyridoxal 5'-phosphate + 0.000215957 Riboflavin + 0.208977 L-Serine + 0.004201 Sulfate + 0.000215957 5,6,7,8-Tetrahydrofolate + 0.000215957 Thiamine diphosphate + 0.245675 L-Threonine + 0.0550478 L-Tryptophan + 0.133541 L-Tyrosine + 0.0968419 Undecaprenyl-diphospho-N-acetylmuramoyl-(N-acetylglucosamine)-L-ala-D-glu-meso-2,6-diaminopimeloyl-D-ala-D-ala + 0.139553 UTP + 0.409798 L-Valine + 0.000330231 Zinc => 52.2462 ADP + 52.2462 H+ + 52.242 Phosphate + 0.749462 Diphosphate